# Other types of O-glycan biosynthesis - Mycolicibacterium vaccae
KEGG pathway mvq00514
Organism: Mycolicibacterium vaccae (Prokaryotes > Bacteria > Actinomycetota > Mycolicibacterium)
Derived from the reference map by orthology, which does not show that the pathway is active here.
Class: Metabolism > Glycan biosynthesis and metabolism

Reactions:
  Dolichyl phosphate D-mannose + [Protein]-L-serine <=> Dolichyl phosphate + G13027 (R07620, EC 2.4.1.109). Catalysed by dolichyl-phosphate-mannose-protein mannosyltransferase: MYVA_4630.
